Organism: Mus musculus (translated from human by orthology)
Modification: phosphorylation
Evidence: text mining, prediction, high-throughput screens or automatic expansion of pathway diagrams; not curated as such by hand; the effect may be indirect

Proteins and sites reported downstream:
Egfr: Tyr871 [REACH; PMID 34991250]; Tyr1092 [REACH, Sparser; PMID 28325761]; Tyr1125 [REACH; PMID 28325761]
Src: Tyr418 [REACH; PMID 34991250]; Tyr424 [REACH; PMID 34991250]

Upstream protein: Ahr